Agmatine biosynthesis in Enterovibrio norvegicus FF-454

Class: Amine and polyamine biosynthesis. Proteins placed by automatic annotation (unreviewed entries).

Sub-pathway: agmatine from L-arginine
Step 1 of 1: arginine decarboxylase (EC 4.1.1.19). Genes: speA (A1OK_19685, A0A1E5CBC7)
  L-arginine + H(+) = agmatine + CO2 [RHEA:17641]
